A KEGG organism pathway
Organism: Lentisphaerae bacterium WC36 (Prokaryotes > Bacteria > Lentisphaerota > unclassified Lentisphaerota)
The steps and any description are KEGG's general ones. This genome's genes are matched to them by orthology.
Only part of this genome's gene assignments is listed here.

## Genes
  mraY (LJT99_08830): phospho-N-acetylmuramoyl-pentapeptide-transferase [K01000; EC 2.7.8.13]
  alr (LJT99_06810): alanine racemase [K01775; EC 5.1.1.1]
  murF (LJT99_12100): UDP-N-acetylmuramoyl-tripeptide--D-alanyl-D-alanine ligase [K01929; EC 6.3.2.10]

Name of this pathway: Vancomycin resistance - Lentisphaerae bacterium WC36
KEGG pathway lbac01502
Class: Human Diseases > Drug resistance: antimicrobial
